L-lysine biosynthesis via DAP pathway in Paracoccus litorisediminis

Class: Amino-acid biosynthesis. Proteins placed by automatic annotation (unreviewed entries).

Sub-pathway: (S)-tetrahydrodipicolinate from L-aspartate
Step 1 of 4: aspartate kinase (EC 2.7.2.4). Genes: GL300_03490 (A0A844HKF7)
  L-aspartate + ATP = 4-phospho-L-aspartate + ADP [RHEA:23776]
Step 2 of 4: aspartate-semialdehyde dehydrogenase (EC 1.2.1.11). Genes: asd (GL300_08120, A0A844HJJ3)
  L-aspartate 4-semialdehyde + phosphate + NADP(+) = 4-phospho-L-aspartate + NADPH + H(+) [RHEA:24284]
Step 3 of 4: 4-hydroxy-tetrahydrodipicolinate synthase (EC 4.3.3.7). Genes: dapA (GL300_06475, A0A844HKY5)
  L-aspartate 4-semialdehyde + pyruvate = (2S,4S)-4-hydroxy-2,3,4,5-tetrahydrodipicolinate + H2O + H(+) [RHEA:34171]
Step 4 of 4: 4-hydroxy-tetrahydrodipicolinate reductase (EC 1.17.1.8). Genes: dapB (GL300_08220, A0A844HJK9), dapB (GL300_16635, A0A844HQZ3)
  (S)-2,3,4,5-tetrahydrodipicolinate + NAD(+) + H2O = (2S,4S)-4-hydroxy-2,3,4,5-tetrahydrodipicolinate + NADH + H(+) [RHEA:35323]
  (S)-2,3,4,5-tetrahydrodipicolinate + NADP(+) + H2O = (2S,4S)-4-hydroxy-2,3,4,5-tetrahydrodipicolinate + NADPH + H(+) [RHEA:35331]

Sub-pathway: LL-2,6-diaminopimelate from (S)-tetrahydrodipicolinate (succinylase route)
Step 1 of 3: 2,3,4,5-tetrahydropyridine-2,6-dicarboxylate N-succinyltransferase (EC 2.3.1.117). Genes: dapD (GL300_05260, A0A844HK93)
  (S)-2,3,4,5-tetrahydrodipicolinate + succinyl-CoA + H2O = (S)-2-succinylamino-6-oxoheptanedioate + CoA [RHEA:17325]
Step 3 of 3: succinyl-diaminopimelate desuccinylase (EC 3.5.1.18). Genes: dapE (GL300_02030, A0A844HJT1)
  N-succinyl-(2S,6S)-2,6-diaminopimelate + H2O = (2S,6S)-2,6-diaminopimelate + succinate [RHEA:22608]

Sub-pathway: DL-2,6-diaminopimelate from LL-2,6-diaminopimelate
Step 1 of 1: diaminopimelate epimerase (EC 5.1.1.7). Genes: dapF (GL300_04820, A0A844HHT6)
  (2S,6S)-2,6-diaminopimelate = meso-2,6-diaminopimelate [RHEA:15393]

Sub-pathway: L-lysine from DL-2,6-diaminopimelate
Step 1 of 1: diaminopimelate decarboxylase (EC 4.1.1.20). Genes: lysA (GL300_05520, A0A844HG69)
  meso-2,6-diaminopimelate + H(+) = L-lysine + CO2 [RHEA:15101]
